Dimethylallyl diphosphate biosynthesis in Trichoderma harzianum CBS 226.95

Class: Isoprenoid biosynthesis. Proteins placed by automatic annotation (unreviewed entries).

Sub-pathway: dimethylallyl diphosphate from isopentenyl diphosphate
Step 1 of 1: isopentenyl-diphosphate Delta-isomerase (EC 5.3.3.2). Genes: M431DRAFT_52380 (A0A2T4AUW0)
  isopentenyl diphosphate = dimethylallyl diphosphate [RHEA:23284]
